Pnkd
Organism: Mus musculus (translated from human by orthology)
Identifier: Q69ZP3
Protein name: Probable thioesterase PNKD

Regulation collected from pathway and interaction resources:
1. Atm (Serine-protein kinase ATM) acts on Pnkd [SPIKE; PMID 17525332]
2. Foxp3 (Forkhead box protein P3) regulates transcription of Pnkd [HTRIdb; PMID 20554955]
3. Binding partners, no direction known: App [HINT, InnateDB; PMID 21244100, 21832049]